Protein export - Qipengyuania profunda
KEGG pathway qpr03060
Organism: Qipengyuania profunda (Prokaryotes > Bacteria > Alphaproteobacteria > Qipengyuania)
Genes are placed on KEGG's reference pathway by orthology. The organism may not use every step.
Only part of this genome's gene assignments is listed here.
Class: Genetic Information Processing > Folding, sorting and degradation

The protein export is the active transport of proteins from the cytoplasm to the exterior of the cell, or to the periplasmic compartment in Gram-negative bacteria. The sec dependent pathway is the general protein export system that transports newly synthesized proteins into or across the cell membrane. The translocation channel is formed from a conserved trimeric membrane protein complex, called the Sec61/SecY complex. The twin-arginine translocation (Tat) pathway is another protein transport system that transports folded proteins in bacteria, archaea, and chloroplasts. Many Tat systems comprise three functionally different membrane proteins, TatA, TatB, and TatC, but TatA and TatE seem to have overlapping functions, with TatA having by far the more important role.

## Genes
- secA (SD421_11940): preprotein translocase subunit SecA [K03070; EC 7.4.2.8]
- secB (SD421_15975): preprotein translocase subunit SecB [K03071]
- secE (SD421_15045): preprotein translocase subunit SecE [K03073]
- secF (SD421_12670): preprotein translocase subunit SecF [K03074]
- secG (SD421_10515): preprotein translocase subunit SecG [K03075]
- secY (SD421_08885): preprotein translocase subunit SecY [K03076]
- lepB (SD421_08530): signal peptidase I [K03100; EC 3.4.21.89]
- lepB (SD421_13070): signal peptidase I [K03100; EC 3.4.21.89]
- lspA (SD421_01425): signal peptidase II [K03101; EC 3.4.23.36]
- lspA (SD421_02135): signal peptidase II [K03101; EC 3.4.23.36]
- ffh (SD421_09575): signal recognition particle subunit SRP54 [K03106; EC 3.6.5.4]
- ftsY (SD421_12355): fused signal recognition particle receptor [K03110]
- tatB (SD421_14105): sec-independent protein translocase protein TatB [K03117]
- tatC (SD421_14100): sec-independent protein translocase protein TatC [K03118]
- yajC (SD421_12680): preprotein translocase subunit YajC [K03210]
- yidC (SD421_05785): YidC/Oxa1 family membrane protein insertase [K03217]
